MapMan bin: Protein homeostasis > ubiquitin-proteasome system > ubiquitin-fold protein deconjugation > ubiquitin deconjugation > OTU deubiquitinase activities > deubiquitinase (OTU2)
Species: Ceratophyllum demersum
Database: MapMan bin assignment (PLAZA 5.0)
Identifier: 19.2.3.1.2.2
Parent bin: Protein homeostasis > ubiquitin-proteasome system > ubiquitin-fold protein deconjugation > ubiquitin deconjugation > OTU deubiquitinase activities

Genes assigned to this bin (1):
- CDE05G0514
